L-histidine degradation into L-glutamate in Planotetraspora kaengkrachanensis

Class: Amino-acid degradation. Proteins placed by automatic annotation (unreviewed entries).

Sub-pathway: N-formimidoyl-L-glutamate from L-histidine
Step 1 of 3: histidine ammonia-lyase (EC 4.3.1.3). Genes: hutH_1 (Pka01_45830, A0A8J3PV03)
  L-histidine = trans-urocanate + NH4(+) [RHEA:21232]
Step 2 of 3: urocanate hydratase (EC 4.2.1.49). Genes: hutU (Pka01_50650, A0A8J3PVQ6)
  4-imidazolone-5-propanoate = trans-urocanate + H2O [RHEA:13101]
Step 3 of 3: imidazolonepropionase (EC 3.5.2.7). Genes: hutI_2 (Pka01_75260, A0A8J3Q0C8)
  4-imidazolone-5-propanoate + H2O = N-formimidoyl-L-glutamate [RHEA:23660]
